# Cell division > meiotic recombination > meiotic crossover > class I interference-sensitive crossover pathway > PP4 phosphatase complex > catalytic component PPX/HCR

Organism: Manihot esculenta
Source: MapMan bin assignment (MapMan store resource 540)

Genes assigned to this bin (1):
- LOC110612339 (serine/threonine-protein phosphatase PP-X isozyme 2)

Identifier: 13.3.5.1.11.1
Parent bin: Cell division > meiotic recombination > meiotic crossover > class I interference-sensitive crossover pathway > PP4 phosphatase complex
